Organism: Chondrus crispus
Source: MapMan bin assignment (Mercator4 X4, Ensembl Plants 39)

MIA cation-transporting (1):
- CHC_T00002352001 (hypothetical protein)

MapMan bin: Solute transport > primary active transport > P-type ATPase superfamily > P5 family
Identifier: 24.1.2.5
Parent bin: Solute transport > primary active transport > P-type ATPase superfamily
Child terms with annotated genes: Solute transport > primary active transport > P-type ATPase superfamily > P5 family > MIA P5-type cation-transporting ATPase (1)
